Carbohydrate-active enzymes of one genome, by CAZy family (locus or protein name [GenBank protein]).
Glycoside Hydrolases (GH) in 61 proteins; GlycosylTransferases (GT) in 54 proteins; Polysaccharide Lyases (PL) in 4 proteins; Carbohydrate Esterases (CE) in 4 proteins; Auxiliary Activitys (AA) in 1 proteins; Carbohydrate-Binding Modules (CBM) in 14 proteins

GH1 (6): FY047_18070 [QIG34447.1]; FY047_15590 (AscB) [QIG34011.1]; FY047_00225 [QIG31235.1]; FY047_18955 [QIG34604.1]; FY047_18640 [QIG34548.1]; FY047_16785 [QIG34235.1]
GH1+GT4 (1): FY047_11030 [QIG33189.1]
GH2 (2): FY047_12250 [QIG33415.1]; FY047_05080 [QIG32097.1]
GH3 (2): FY047_15545 (BglX) [QIG34004.1]; FY047_08715 (NagZ) [QIG32769.1]
GH4 (2): FY047_16950 [QIG34265.1]; FY047_09225 [QIG32861.1]
GH8 (1): FY047_19750 [QIG34748.1]
GH13 (5): FY047_12675 [QIG33496.1]; FY047_00690 [QIG31315.1]; FY047_11080 (TreY) [QIG33199.1]; FY047_02220 (TreC) [QIG31593.1]; FY047_14750 (AmyA) [QIG33866.1]
GH15 (1): FY047_12060 [QIG33382.1]
GH18+CBM5+CBM5 (1): FY047_07270 [QIG32496.1]
GH20 (1): FY047_02240 [QIG31597.1]
GH23 (5): FY047_03250 (SltY) [QIG31765.1]; FY047_17085 (MltF) [QIG34292.1]; FY047_13770 (EmtA) [QIG33688.1]; FY047_19240 (MltC) [QIG35521.1]; FY047_07275 (IagB) [QIG32497.1]
GH23+CBM50+CBM50 (1): FY047_04250 (MltD) [QIG31943.1]
GH24 (2): FY047_13065 [QIG33569.1]; FY047_10470 [QIG35448.1]
GH31 (2): FY047_22845 [QIG35308.1]; FY047_00335 (YicI) [QIG31253.1]
GH33 (1): FY047_10805 [QIG33146.1]
GH36 (1): FY047_22680 [QIG35280.1]
GH37 (1): FY047_21810 (TreF) [QIG35127.1]
GH38 (1): FY047_06215 (MngB) [QIG32302.1]
GH42 (1): FY047_13570 [QIG33654.1]
GH43 (1): FY047_03785 [QIG31859.1]
GH43+CBM91 (2): FY047_02290 [QIG31607.1]; FY047_07810 [QIG32600.1]
GH65 (1): FY047_12640 [QIG33489.1]
GH73 (2): FY047_08580 (FlgJ) [QIG32743.1]; FY047_00695 [QIG31316.1]
GH77 (1): FY047_21365 (MalQ) [QIG35043.1]
GH88 (1): FY047_19525 [QIG34705.1]
GH102 (1): FY047_18510 (MltA) [QIG34525.1]
GH103 (1): FY047_18015 (MltB) [QIG34438.1]
GH105 (2): FY047_08190 [QIG32671.1]; FY047_14210 [QIG33771.1]
GH127 (1): FY047_00665 [QIG35380.1]
GH154 (1): FY047_19535 [QIG34707.1]
GH186 (2): FY047_08420 (MdoG) [QIG32712.1]; FY047_11800 [QIG33336.1]
GHnc (2): FY047_12945 [QIG33547.1]; FY047_08665 (YceG) [QIG32760.1]
GT1 (1): FY047_18370 [QIG34499.1]
GT2 (15): FY047_15220 (WcaE) [QIG33943.1]; FY047_15125 [QIG33926.1]; FY047_06455 (ArnC) [QIG32341.1]; FY047_15240 (WcaA) [QIG33946.1]; FY047_15130 [QIG35494.1]; FY047_21685 [QIG35102.1]; FY047_19770 (BcsA) [QIG34751.1]; FY047_00450 [QIG31272.1]; FY047_08885 [QIG32800.1]; FY047_10155 [QIG33027.1]; FY047_01560 [QIG31472.1]; FY047_00470 [QIG31276.1]; FY047_08425 (MdoH) [QIG32713.1]; FY047_00520 [QIG31285.1]; FY047_02880 [QIG31702.1]
GT2+GT4 (1): FY047_02895 [QIG31705.1]
GT4 (8): FY047_15195 (WcaI) [QIG33938.1]; FY047_01570 [QIG31474.1]; FY047_15120 [QIG33925.1]; FY047_15165 (WcaL) [QIG33933.1]; FY047_00485 [QIG31278.1]; FY047_15115 [QIG33924.1]; FY047_00480 [QIG31277.1]; FY047_01565 [QIG31473.1]
GT5 (1): FY047_21415 (GlgA) [QIG35537.1]
GT9 (3): FY047_00490 (RfaQ) [QIG31279.1]; FY047_00500 (RfaF) [QIG31281.1]; FY047_00495 (RfaC) [QIG31280.1]
GT19 (1): FY047_04100 (LpxB) [QIG31919.1]
GT20 (1): FY047_14335 (OtsA) [QIG33794.1]
GT26 (1): FY047_22165 (RffM) [QIG35188.1]
GT28 (1): FY047_03685 (MurG) [QIG31841.1]
GT30 (1): FY047_00455 [QIG31273.1]
GT35 (2): FY047_21370 (MalP) [QIG35044.1]; FY047_21410 [QIG35052.1]
GT41 (1): FY047_14725 [QIG33861.1]
GT51 (4): FY047_21270 (MrcA) [QIG35026.1]; FY047_16935 (PbpC) [QIG35506.1]; FY047_20390 (MtgA) [QIG35528.1]; FY047_03945 (MrcB) [QIG31888.1]
GT56 (1): FY047_22175 [QIG35190.1]
GT83 (1): FY047_06470 (ArnT) [QIG32344.1]
GT107+GT107 (1): FY047_02850 [QIG31696.1]
GT119 (2): FY047_03680 (FtsW) [QIG31840.1]; FY047_05855 (MrdB) [QIG32245.1]
GT120 (1): FY047_22170 (WzyE) [QIG35189.1]
GT131 (1): FY047_14770 [QIG33867.1]
GTnc (4): FY047_02885 [QIG31703.1]; FY047_15230 (WcaC) [QIG33945.1]; FY047_02875 [QIG31701.1]; FY047_02900 [QIG31706.1]
PL5 (1): FY047_11100 (fragment) [QIG35453.1]
PL9 (1): FY047_23095 [QIG35351.1]
PL22 (2): FY047_18720 [QIG34564.1]; FY047_18700 [QIG34560.1]
CE4+GH153 (1): FY047_10150 (PgaB) [QIG33026.1]
CE8 (1): FY047_06390 [QIG32329.1]
CE9 (1): FY047_06015 (NagA) [QIG32268.1]
CE11 (1): FY047_03715 (LpxC) [QIG31847.1]
AA10+CBM73 (1): FY047_02245 (GbpA) [QIG31598.1]
CBM34+GH13 (1): FY047_04775 (MalZ) [QIG32038.1]
CBM48+GH13 (4): FY047_11075 (GlgX) [QIG33198.1]; FY047_21430 (GlgB) [QIG35055.1]; FY047_21425 (GlgX) [QIG35054.1]; FY047_11085 (TreZ) [QIG33200.1]
CBM50 (4): FY047_19515 (LysM) [QIG34703.1]; FY047_14120 (MepM) [QIG33754.1]; FY047_18885 [QIG34591.1]; FY047_18240 (NlpD) [QIG34475.1]

The entry described above is Leclercia adecarboxylata G426.